Organism: Elaeis guineensis
Source: MapMan bin assignment (PLAZA 5.0) (part 2 of 2)

Transcriptional regulation, continued:
p5.00_sc00045_p0144, p5.00_sc00045_p0181, p5.00_sc00045_p0188, p5.00_sc00045_p0189, p5.00_sc00045_p0190, p5.00_sc00045_p0192, p5.00_sc00045_p0196, p5.00_sc00046_p0050, p5.00_sc00046_p0052, p5.00_sc00046_p0058, p5.00_sc00047_p0002, p5.00_sc00047_p0024, p5.00_sc00047_p0038, p5.00_sc00047_p0057, p5.00_sc00048_p0029, p5.00_sc00048_p0034, p5.00_sc00048_p0067, p5.00_sc00049_p0002, p5.00_sc00049_p0008, p5.00_sc00049_p0014, p5.00_sc00049_p0025, p5.00_sc00049_p0027, p5.00_sc00049_p0028, p5.00_sc00049_p0031, p5.00_sc00049_p0038,
p5.00_sc00049_p0049, p5.00_sc00049_p0056, p5.00_sc00049_p0066, p5.00_sc00049_p0079, p5.00_sc00049_p0099, p5.00_sc00049_p0113, p5.00_sc00049_p0124, p5.00_sc00049_p0128, p5.00_sc00049_p0145, p5.00_sc00050_p0018, p5.00_sc00050_p0019, p5.00_sc00050_p0020, p5.00_sc00050_p0023, p5.00_sc00050_p0025, p5.00_sc00050_p0037, p5.00_sc00050_p0059, p5.00_sc00050_p0105, p5.00_sc00050_p0130, p5.00_sc00050_p0136, p5.00_sc00050_p0144, p5.00_sc00050_p0150, p5.00_sc00050_p0168, p5.00_sc00050_p0184, p5.00_sc00050_p0187, p5.00_sc00050_p0193,
p5.00_sc00051_p0043, p5.00_sc00051_p0055, p5.00_sc00051_p0071, p5.00_sc00051_p0082, p5.00_sc00051_p0083, p5.00_sc00051_p0088, p5.00_sc00051_p0097, p5.00_sc00052_p0023, p5.00_sc00052_p0040, p5.00_sc00052_p0045, p5.00_sc00052_p0048, p5.00_sc00052_p0050, p5.00_sc00053_p0007, p5.00_sc00053_p0016, p5.00_sc00053_p0022, p5.00_sc00053_p0023, p5.00_sc00053_p0027, p5.00_sc00053_p0036, p5.00_sc00053_p0040, p5.00_sc00053_p0053, p5.00_sc00053_p0056, p5.00_sc00053_p0057, p5.00_sc00053_p0063, p5.00_sc00054_p0016, p5.00_sc00054_p0062,
p5.00_sc00054_p0063, p5.00_sc00054_p0099, p5.00_sc00054_p0101, p5.00_sc00054_p0107, p5.00_sc00054_p0113, p5.00_sc00054_p0125, p5.00_sc00054_p0133, p5.00_sc00054_p0144, p5.00_sc00055_p0001, p5.00_sc00055_p0021, p5.00_sc00055_p0026, p5.00_sc00055_p0064, p5.00_sc00055_p0068, p5.00_sc00055_p0077, p5.00_sc00055_p0086, p5.00_sc00056_p0010, p5.00_sc00057_p0007, p5.00_sc00057_p0028, p5.00_sc00057_p0038, p5.00_sc00057_p0045, p5.00_sc00057_p0052, p5.00_sc00057_p0055, p5.00_sc00057_p0056, p5.00_sc00057_p0068, p5.00_sc00057_p0069,
p5.00_sc00057_p0086, p5.00_sc00057_p0088, p5.00_sc00058_p0016, p5.00_sc00058_p0021, p5.00_sc00058_p0029, p5.00_sc00058_p0034, p5.00_sc00058_p0059, p5.00_sc00058_p0062, p5.00_sc00058_p0066, p5.00_sc00058_p0087, p5.00_sc00058_p0107, p5.00_sc00058_p0125, p5.00_sc00058_p0131, p5.00_sc00059_p0052, p5.00_sc00059_p0062, p5.00_sc00059_p0082, p5.00_sc00059_p0084, p5.00_sc00059_p0105, p5.00_sc00059_p0106, p5.00_sc00059_p0107, p5.00_sc00059_p0115, p5.00_sc00059_p0121, p5.00_sc00059_p0126, p5.00_sc00059_p0127, p5.00_sc00060_p0016,
p5.00_sc00060_p0019, p5.00_sc00060_p0024, p5.00_sc00060_p0027, p5.00_sc00060_p0038, p5.00_sc00060_p0071, p5.00_sc00060_p0079, p5.00_sc00060_p0087, p5.00_sc00060_p0104, p5.00_sc00060_p0106, p5.00_sc00060_p0108, p5.00_sc00060_p0113, p5.00_sc00061_p0005, p5.00_sc00061_p0023, p5.00_sc00061_p0024, p5.00_sc00061_p0052, p5.00_sc00061_p0057, p5.00_sc00061_p0066, p5.00_sc00062_p0011, p5.00_sc00062_p0029, p5.00_sc00062_p0034, p5.00_sc00062_p0036, p5.00_sc00062_p0037, p5.00_sc00063_p0003, p5.00_sc00063_p0006, p5.00_sc00063_p0010,
p5.00_sc00063_p0018, p5.00_sc00063_p0046, p5.00_sc00063_p0082, p5.00_sc00063_p0091, p5.00_sc00064_p0006, p5.00_sc00064_p0041, p5.00_sc00064_p0046, p5.00_sc00064_p0073, p5.00_sc00064_p0078, p5.00_sc00064_p0081, p5.00_sc00065_p0015, p5.00_sc00065_p0016, p5.00_sc00065_p0018, p5.00_sc00065_p0023, p5.00_sc00065_p0030, p5.00_sc00065_p0038, p5.00_sc00065_p0042, p5.00_sc00065_p0047, p5.00_sc00065_p0057, p5.00_sc00065_p0059, p5.00_sc00065_p0077, p5.00_sc00065_p0079, p5.00_sc00065_p0084, p5.00_sc00065_p0088, p5.00_sc00065_p0090,
p5.00_sc00065_p0098, p5.00_sc00065_p0104, p5.00_sc00065_p0112, p5.00_sc00066_p0004, p5.00_sc00066_p0007, p5.00_sc00066_p0033, p5.00_sc00066_p0035, p5.00_sc00066_p0036, p5.00_sc00067_p0029, p5.00_sc00067_p0036, p5.00_sc00068_p0003, p5.00_sc00068_p0004, p5.00_sc00068_p0012, p5.00_sc00068_p0033, p5.00_sc00068_p0063, p5.00_sc00068_p0076, p5.00_sc00068_p0097, p5.00_sc00068_p0101, p5.00_sc00069_p0016, p5.00_sc00069_p0017, p5.00_sc00069_p0019, p5.00_sc00069_p0042, p5.00_sc00069_p0048, p5.00_sc00069_p0085, p5.00_sc00069_p0118,
p5.00_sc00069_p0126, p5.00_sc00069_p0128, p5.00_sc00070_p0011, p5.00_sc00070_p0033, p5.00_sc00070_p0036, p5.00_sc00070_p0050, p5.00_sc00070_p0121, p5.00_sc00070_p0125, p5.00_sc00070_p0129, p5.00_sc00070_p0131, p5.00_sc00070_p0138, p5.00_sc00071_p0031, p5.00_sc00071_p0032, p5.00_sc00071_p0051, p5.00_sc00071_p0085, p5.00_sc00071_p0104, p5.00_sc00071_p0105, p5.00_sc00072_p0009, p5.00_sc00072_p0032, p5.00_sc00072_p0036, p5.00_sc00072_p0050, p5.00_sc00072_p0075, p5.00_sc00072_p0089, p5.00_sc00072_p0090, p5.00_sc00073_p0049,
p5.00_sc00073_p0050, p5.00_sc00073_p0060, p5.00_sc00073_p0068, p5.00_sc00073_p0071, p5.00_sc00073_p0073, p5.00_sc00073_p0074, p5.00_sc00073_p0077, p5.00_sc00074_p0005, p5.00_sc00074_p0012, p5.00_sc00074_p0041, p5.00_sc00074_p0042, p5.00_sc00074_p0059, p5.00_sc00075_p0005, p5.00_sc00075_p0014, p5.00_sc00075_p0022, p5.00_sc00075_p0023, p5.00_sc00075_p0035, p5.00_sc00075_p0036, p5.00_sc00075_p0043, p5.00_sc00075_p0050, p5.00_sc00075_p0052, p5.00_sc00075_p0081, p5.00_sc00075_p0094, p5.00_sc00076_p0003, p5.00_sc00076_p0006,
p5.00_sc00076_p0008, p5.00_sc00076_p0030, p5.00_sc00076_p0047, p5.00_sc00076_p0071, p5.00_sc00076_p0084, p5.00_sc00076_p0114, p5.00_sc00077_p0007, p5.00_sc00077_p0017, p5.00_sc00077_p0061, p5.00_sc00077_p0070, p5.00_sc00077_p0074, p5.00_sc00077_p0080, p5.00_sc00077_p0082, p5.00_sc00077_p0091, p5.00_sc00077_p0100, p5.00_sc00079_p0014, p5.00_sc00079_p0015, p5.00_sc00079_p0020, p5.00_sc00079_p0055, p5.00_sc00080_p0005, p5.00_sc00080_p0011, p5.00_sc00080_p0014, p5.00_sc00080_p0020, p5.00_sc00080_p0025, p5.00_sc00080_p0027,
p5.00_sc00080_p0036, p5.00_sc00080_p0044, p5.00_sc00080_p0052, p5.00_sc00080_p0066, p5.00_sc00080_p0075, p5.00_sc00080_p0084, p5.00_sc00080_p0087, p5.00_sc00080_p0092, p5.00_sc00080_p0096, p5.00_sc00080_p0097, p5.00_sc00080_p0108, p5.00_sc00081_p0012, p5.00_sc00081_p0033, p5.00_sc00082_p0019, p5.00_sc00082_p0028, p5.00_sc00082_p0038, p5.00_sc00082_p0045, p5.00_sc00082_p0047, p5.00_sc00083_p0003, p5.00_sc00083_p0031, p5.00_sc00083_p0032, p5.00_sc00083_p0034, p5.00_sc00083_p0068, p5.00_sc00083_p0086, p5.00_sc00083_p0087,
p5.00_sc00084_p0002, p5.00_sc00084_p0038, p5.00_sc00084_p0046, p5.00_sc00084_p0067, p5.00_sc00084_p0105, p5.00_sc00084_p0122, p5.00_sc00084_p0123, p5.00_sc00084_p0124, p5.00_sc00085_p0004, p5.00_sc00085_p0019, p5.00_sc00085_p0028, p5.00_sc00085_p0029, p5.00_sc00085_p0032, p5.00_sc00085_p0037, p5.00_sc00085_p0038, p5.00_sc00085_p0039, p5.00_sc00085_p0053, p5.00_sc00085_p0060, p5.00_sc00085_p0061, p5.00_sc00086_p0016, p5.00_sc00086_p0041, p5.00_sc00086_p0052, p5.00_sc00087_p0032, p5.00_sc00087_p0052, p5.00_sc00087_p0060,
p5.00_sc00087_p0061, p5.00_sc00087_p0064, p5.00_sc00088_p0030, p5.00_sc00089_p0010, p5.00_sc00089_p0030, p5.00_sc00090_p0011, p5.00_sc00090_p0020, p5.00_sc00090_p0051, p5.00_sc00090_p0054, p5.00_sc00091_p0004, p5.00_sc00091_p0056, p5.00_sc00091_p0062, p5.00_sc00092_p0035, p5.00_sc00094_p0023, p5.00_sc00094_p0029, p5.00_sc00094_p0040, p5.00_sc00094_p0041, p5.00_sc00094_p0065, p5.00_sc00095_p0002, p5.00_sc00095_p0028, p5.00_sc00095_p0029, p5.00_sc00095_p0047, p5.00_sc00096_p0003, p5.00_sc00096_p0011, p5.00_sc00096_p0014,
p5.00_sc00096_p0027, p5.00_sc00096_p0034, p5.00_sc00096_p0035, p5.00_sc00096_p0040, p5.00_sc00096_p0048, p5.00_sc00096_p0056, p5.00_sc00096_p0083, p5.00_sc00096_p0085, p5.00_sc00097_p0044, p5.00_sc00098_p0011, p5.00_sc00099_p0004, p5.00_sc00099_p0014, p5.00_sc00099_p0016, p5.00_sc00099_p0030, p5.00_sc00099_p0033, p5.00_sc00099_p0058, p5.00_sc00099_p0092, p5.00_sc00099_p0131, p5.00_sc00100_p0007, p5.00_sc00100_p0024, p5.00_sc00100_p0025, p5.00_sc00100_p0029, p5.00_sc00101_p0031, p5.00_sc00101_p0040, p5.00_sc00101_p0045,
p5.00_sc00101_p0053, p5.00_sc00101_p0054, p5.00_sc00102_p0030, p5.00_sc00103_p0008, p5.00_sc00103_p0032, p5.00_sc00103_p0050, p5.00_sc00103_p0067, p5.00_sc00103_p0079, p5.00_sc00103_p0088, p5.00_sc00103_p0117, p5.00_sc00104_p0003, p5.00_sc00104_p0012, p5.00_sc00104_p0020, p5.00_sc00104_p0061, p5.00_sc00104_p0083, p5.00_sc00104_p0090, p5.00_sc00105_p0005, p5.00_sc00105_p0035, p5.00_sc00105_p0048, p5.00_sc00106_p0011, p5.00_sc00106_p0015, p5.00_sc00106_p0020, p5.00_sc00106_p0022, p5.00_sc00106_p0025, p5.00_sc00106_p0032,
p5.00_sc00107_p0017, p5.00_sc00108_p0010, p5.00_sc00108_p0011, p5.00_sc00109_p0036, p5.00_sc00109_p0042, p5.00_sc00110_p0025, p5.00_sc00111_p0003, p5.00_sc00111_p0010, p5.00_sc00111_p0011, p5.00_sc00111_p0014, p5.00_sc00111_p0036, p5.00_sc00111_p0040, p5.00_sc00112_p0015, p5.00_sc00113_p0019, p5.00_sc00113_p0034, p5.00_sc00113_p0037, p5.00_sc00113_p0054, p5.00_sc00113_p0056, p5.00_sc00114_p0012, p5.00_sc00115_p0008, p5.00_sc00116_p0022, p5.00_sc00116_p0027, p5.00_sc00116_p0070, p5.00_sc00116_p0073, p5.00_sc00116_p0079,
p5.00_sc00116_p0087, p5.00_sc00116_p0099, p5.00_sc00116_p0103, p5.00_sc00116_p0104, p5.00_sc00117_p0034, p5.00_sc00118_p0001, p5.00_sc00118_p0014, p5.00_sc00118_p0046, p5.00_sc00119_p0006, p5.00_sc00119_p0010, p5.00_sc00119_p0021, p5.00_sc00120_p0001, p5.00_sc00120_p0006, p5.00_sc00120_p0021, p5.00_sc00120_p0027, p5.00_sc00120_p0042, p5.00_sc00120_p0044, p5.00_sc00121_p0004, p5.00_sc00121_p0011, p5.00_sc00121_p0040, p5.00_sc00121_p0046, p5.00_sc00121_p0050, p5.00_sc00121_p0054, p5.00_sc00121_p0076, p5.00_sc00121_p0082,
p5.00_sc00121_p0085, p5.00_sc00121_p0089, p5.00_sc00121_p0091, p5.00_sc00122_p0024, p5.00_sc00122_p0025, p5.00_sc00122_p0027, p5.00_sc00122_p0032, p5.00_sc00122_p0037, p5.00_sc00122_p0049, p5.00_sc00122_p0050, p5.00_sc00122_p0051, p5.00_sc00122_p0053, p5.00_sc00122_p0055, p5.00_sc00122_p0061, p5.00_sc00122_p0065, p5.00_sc00123_p0005, p5.00_sc00123_p0007, p5.00_sc00123_p0008, p5.00_sc00123_p0009, p5.00_sc00123_p0023, p5.00_sc00123_p0027, p5.00_sc00123_p0034, p5.00_sc00123_p0035, p5.00_sc00123_p0036, p5.00_sc00123_p0047,
p5.00_sc00123_p0065, p5.00_sc00124_p0001, p5.00_sc00124_p0002, p5.00_sc00124_p0003, p5.00_sc00125_p0026, p5.00_sc00126_p0015, p5.00_sc00126_p0019, p5.00_sc00126_p0036, p5.00_sc00126_p0045, p5.00_sc00126_p0072, p5.00_sc00127_p0035, p5.00_sc00127_p0053, p5.00_sc00127_p0054, p5.00_sc00127_p0065, p5.00_sc00127_p0068, p5.00_sc00127_p0084, p5.00_sc00127_p0095, p5.00_sc00128_p0017, p5.00_sc00128_p0049, p5.00_sc00129_p0028, p5.00_sc00130_p0017, p5.00_sc00130_p0027, p5.00_sc00130_p0036, p5.00_sc00130_p0037, p5.00_sc00130_p0061,
p5.00_sc00131_p0007, p5.00_sc00131_p0031, p5.00_sc00131_p0046, p5.00_sc00132_p0015, p5.00_sc00133_p0014, p5.00_sc00133_p0021, p5.00_sc00133_p0023, p5.00_sc00133_p0044, p5.00_sc00133_p0046, p5.00_sc00134_p0035, p5.00_sc00134_p0037, p5.00_sc00134_p0045, p5.00_sc00134_p0046, p5.00_sc00134_p0051, p5.00_sc00134_p0071, p5.00_sc00134_p0072, p5.00_sc00134_p0078, p5.00_sc00134_p0088, p5.00_sc00134_p0099, p5.00_sc00135_p0007, p5.00_sc00135_p0023, p5.00_sc00135_p0024, p5.00_sc00135_p0027, p5.00_sc00135_p0030, p5.00_sc00135_p0036,
p5.00_sc00135_p0037, p5.00_sc00135_p0043, p5.00_sc00135_p0058, p5.00_sc00135_p0059, p5.00_sc00135_p0060, p5.00_sc00135_p0063, p5.00_sc00135_p0067, p5.00_sc00136_p0012, p5.00_sc00136_p0033, p5.00_sc00138_p0009, p5.00_sc00138_p0013, p5.00_sc00138_p0019, p5.00_sc00139_p0012, p5.00_sc00139_p0020, p5.00_sc00139_p0024, p5.00_sc00140_p0020, p5.00_sc00141_p0003, p5.00_sc00141_p0024, p5.00_sc00142_p0013, p5.00_sc00144_p0014, p5.00_sc00145_p0001, p5.00_sc00146_p0029, p5.00_sc00146_p0031, p5.00_sc00147_p0024, p5.00_sc00148_p0020,
p5.00_sc00148_p0030, p5.00_sc00148_p0032, p5.00_sc00148_p0034, p5.00_sc00148_p0035, p5.00_sc00149_p0002, p5.00_sc00149_p0007, p5.00_sc00149_p0016, p5.00_sc00149_p0045, p5.00_sc00149_p0055, p5.00_sc00150_p0016, p5.00_sc00150_p0031, p5.00_sc00151_p0001, p5.00_sc00151_p0005, p5.00_sc00151_p0021, p5.00_sc00151_p0022, p5.00_sc00151_p0046, p5.00_sc00151_p0049, p5.00_sc00151_p0064, p5.00_sc00152_p0020, p5.00_sc00152_p0026, p5.00_sc00152_p0029, p5.00_sc00152_p0030, p5.00_sc00153_p0016, p5.00_sc00153_p0017, p5.00_sc00154_p0040,
p5.00_sc00154_p0050, p5.00_sc00155_p0001, p5.00_sc00155_p0011, p5.00_sc00155_p0026, p5.00_sc00155_p0029, p5.00_sc00155_p0033, p5.00_sc00157_p0001, p5.00_sc00157_p0017, p5.00_sc00157_p0018, p5.00_sc00158_p0011, p5.00_sc00158_p0025, p5.00_sc00159_p0004, p5.00_sc00160_p0005, p5.00_sc00160_p0011, p5.00_sc00160_p0012, p5.00_sc00161_p0004, p5.00_sc00161_p0015, p5.00_sc00161_p0016, p5.00_sc00162_p0003, p5.00_sc00162_p0008, p5.00_sc00163_p0011, p5.00_sc00163_p0020, p5.00_sc00163_p0023, p5.00_sc00164_p0008, p5.00_sc00164_p0011,
p5.00_sc00164_p0012, p5.00_sc00164_p0013, p5.00_sc00164_p0021, p5.00_sc00164_p0022, p5.00_sc00164_p0034, p5.00_sc00164_p0035, p5.00_sc00165_p0005, p5.00_sc00165_p0008, p5.00_sc00166_p0006, p5.00_sc00166_p0016, p5.00_sc00166_p0070, p5.00_sc00166_p0075, p5.00_sc00167_p0025, p5.00_sc00167_p0028, p5.00_sc00167_p0041, p5.00_sc00167_p0042, p5.00_sc00167_p0058, p5.00_sc00167_p0060, p5.00_sc00169_p0006, p5.00_sc00169_p0008, p5.00_sc00170_p0028, p5.00_sc00171_p0012, p5.00_sc00173_p0027, p5.00_sc00173_p0048, p5.00_sc00174_p0004,
p5.00_sc00174_p0015, p5.00_sc00174_p0027, p5.00_sc00176_p0014, p5.00_sc00176_p0015, p5.00_sc00177_p0011, p5.00_sc00178_p0009, p5.00_sc00179_p0011, p5.00_sc00179_p0015, p5.00_sc00180_p0016, p5.00_sc00181_p0006, p5.00_sc00181_p0038, p5.00_sc00182_p0012, p5.00_sc00182_p0017, p5.00_sc00182_p0021, p5.00_sc00182_p0040, p5.00_sc00182_p0043, p5.00_sc00182_p0044, p5.00_sc00182_p0051, p5.00_sc00182_p0060, p5.00_sc00182_p0061, p5.00_sc00183_p0014, p5.00_sc00186_p0010, p5.00_sc00187_p0009, p5.00_sc00189_p0003, p5.00_sc00189_p0005,
p5.00_sc00189_p0010, p5.00_sc00189_p0030, p5.00_sc00189_p0040, p5.00_sc00189_p0043, p5.00_sc00190_p0003, p5.00_sc00191_p0012, p5.00_sc00192_p0010, p5.00_sc00193_p0001, p5.00_sc00193_p0005, p5.00_sc00193_p0006, p5.00_sc00193_p0015, p5.00_sc00194_p0004, p5.00_sc00194_p0010, p5.00_sc00194_p0017, p5.00_sc00195_p0009, p5.00_sc00195_p0010, p5.00_sc00196_p0007, p5.00_sc00196_p0010, p5.00_sc00197_p0011, p5.00_sc00197_p0018, p5.00_sc00198_p0023, p5.00_sc00198_p0028, p5.00_sc00198_p0037, p5.00_sc00198_p0043, p5.00_sc00199_p0003,
p5.00_sc00200_p0002, p5.00_sc00200_p0013, p5.00_sc00202_p0001, p5.00_sc00202_p0012, p5.00_sc00203_p0012, p5.00_sc00204_p0005, p5.00_sc00204_p0006, p5.00_sc00205_p0007, p5.00_sc00205_p0023, p5.00_sc00206_p0002, p5.00_sc00208_p0010, p5.00_sc00208_p0012, p5.00_sc00209_p0011, p5.00_sc00209_p0030, p5.00_sc00210_p0004, p5.00_sc00210_p0006, p5.00_sc00210_p0026, p5.00_sc00211_p0031, p5.00_sc00211_p0036, p5.00_sc00213_p0007, p5.00_sc00213_p0015, p5.00_sc00213_p0018, p5.00_sc00213_p0026, p5.00_sc00213_p0030, p5.00_sc00213_p0033,
p5.00_sc00213_p0037, p5.00_sc00213_p0045, p5.00_sc00214_p0001, p5.00_sc00215_p0022, p5.00_sc00215_p0024, p5.00_sc00217_p0003, p5.00_sc00217_p0007, p5.00_sc00218_p0003, p5.00_sc00218_p0008, p5.00_sc00218_p0012, p5.00_sc00219_p0001, p5.00_sc00220_p0023, p5.00_sc00220_p0025, p5.00_sc00220_p0029, p5.00_sc00220_p0035, p5.00_sc00223_p0009, p5.00_sc00223_p0012, p5.00_sc00223_p0016, p5.00_sc00224_p0008, p5.00_sc00226_p0020, p5.00_sc00227_p0016, p5.00_sc00228_p0021, p5.00_sc00229_p0023, p5.00_sc00230_p0007, p5.00_sc00231_p0021,
p5.00_sc00232_p0008, p5.00_sc00232_p0013, p5.00_sc00232_p0015, p5.00_sc00235_p0008, p5.00_sc00236_p0002, p5.00_sc00236_p0029, p5.00_sc00238_p0011, p5.00_sc00238_p0014, p5.00_sc00239_p0003, p5.00_sc00239_p0016, p5.00_sc00239_p0019, p5.00_sc00240_p0007, p5.00_sc00240_p0008, p5.00_sc00241_p0001, p5.00_sc00243_p0005, p5.00_sc00243_p0006, p5.00_sc00245_p0005, p5.00_sc00245_p0028, p5.00_sc00246_p0010, p5.00_sc00246_p0023, p5.00_sc00247_p0007, p5.00_sc00247_p0008, p5.00_sc00253_p0006, p5.00_sc00254_p0002, p5.00_sc00254_p0003,
p5.00_sc00254_p0017, p5.00_sc00254_p0019, p5.00_sc00254_p0021, p5.00_sc00254_p0025, p5.00_sc00254_p0027, p5.00_sc00254_p0029, p5.00_sc00254_p0041, p5.00_sc00254_p0042, p5.00_sc00254_p0043, p5.00_sc00257_p0010, p5.00_sc00259_p0011, p5.00_sc00259_p0018, p5.00_sc00260_p0012, p5.00_sc00261_p0005, p5.00_sc00262_p0013, p5.00_sc00263_p0010, p5.00_sc00263_p0023, p5.00_sc00265_p0002, p5.00_sc00265_p0005, p5.00_sc00265_p0013, p5.00_sc00269_p0004, p5.00_sc00270_p0006, p5.00_sc00270_p0007, p5.00_sc00270_p0008, p5.00_sc00271_p0001,
p5.00_sc00271_p0011, p5.00_sc00271_p0019, p5.00_sc00271_p0044, p5.00_sc00272_p0003, p5.00_sc00272_p0021, p5.00_sc00272_p0027, p5.00_sc00276_p0002, p5.00_sc00276_p0021, p5.00_sc00279_p0010, p5.00_sc00284_p0004, p5.00_sc00289_p0006, p5.00_sc00291_p0023, p5.00_sc00293_p0002, p5.00_sc00293_p0009, p5.00_sc00295_p0007, p5.00_sc00296_p0001, p5.00_sc00298_p0001, p5.00_sc00299_p0007, p5.00_sc00306_p0021, p5.00_sc00307_p0004, p5.00_sc00307_p0011, p5.00_sc00307_p0015, p5.00_sc00308_p0012, p5.00_sc00309_p0008, p5.00_sc00310_p0001,
p5.00_sc00310_p0019, p5.00_sc00310_p0022, p5.00_sc00311_p0007, p5.00_sc00312_p0005, p5.00_sc00312_p0006, p5.00_sc00312_p0020, p5.00_sc00312_p0021, p5.00_sc00313_p0002, p5.00_sc00314_p0001, p5.00_sc00319_p0003, p5.00_sc00322_p0001, p5.00_sc00322_p0006, p5.00_sc00323_p0004, p5.00_sc00332_p0010, p5.00_sc00332_p0013, p5.00_sc00332_p0020, p5.00_sc00334_p0008, p5.00_sc00335_p0009, p5.00_sc00337_p0011, p5.00_sc00337_p0017, p5.00_sc00338_p0001, p5.00_sc00338_p0004, p5.00_sc00348_p0020, p5.00_sc00348_p0023, p5.00_sc00350_p0004,
p5.00_sc00351_p0004, p5.00_sc00355_p0006, p5.00_sc00356_p0020, p5.00_sc00358_p0011, p5.00_sc00360_p0004, p5.00_sc00360_p0008, p5.00_sc00360_p0015, p5.00_sc00360_p0022, p5.00_sc00360_p0024, p5.00_sc00363_p0004, p5.00_sc00364_p0004, p5.00_sc00365_p0004, p5.00_sc00366_p0003, p5.00_sc00369_p0006, p5.00_sc00375_p0018, p5.00_sc00384_p0002, p5.00_sc00385_p0016, p5.00_sc00389_p0001, p5.00_sc00391_p0004, p5.00_sc00391_p0005, p5.00_sc00396_p0002, p5.00_sc00398_p0001, p5.00_sc00403_p0004, p5.00_sc00407_p0005, p5.00_sc00407_p0006,
p5.00_sc00408_p0003, p5.00_sc00410_p0008, p5.00_sc00410_p0010, p5.00_sc00410_p0011, p5.00_sc00410_p0025, p5.00_sc00412_p0001, p5.00_sc00413_p0004, p5.00_sc00420_p0005, p5.00_sc00423_p0016, p5.00_sc00427_p0003, p5.00_sc00433_p0002, p5.00_sc00448_p0008, p5.00_sc00450_p0001, p5.00_sc00450_p0005, p5.00_sc00454_p0004, p5.00_sc00456_p0004, p5.00_sc00464_p0001, p5.00_sc00464_p0005, p5.00_sc00464_p0006, p5.00_sc00467_p0004, p5.00_sc00472_p0002, p5.00_sc00480_p0004, p5.00_sc00483_p0001, p5.00_sc00487_p0001, p5.00_sc00487_p0003,
p5.00_sc00495_p0010, p5.00_sc00505_p0001, p5.00_sc00505_p0002, p5.00_sc00505_p0003, p5.00_sc00508_p0006, p5.00_sc00519_p0008, p5.00_sc00521_p0002, p5.00_sc00529_p0002, p5.00_sc00535_p0002, p5.00_sc00548_p0002, p5.00_sc00555_p0001, p5.00_sc00555_p0004, p5.00_sc00557_p0001, p5.00_sc00560_p0002, p5.00_sc00560_p0006, p5.00_sc00572_p0003, p5.00_sc00578_p0005, p5.00_sc00580_p0001, p5.00_sc00601_p0001, p5.00_sc00619_p0001, p5.00_sc00620_p0002, p5.00_sc00621_p0005, p5.00_sc00629_p0001, p5.00_sc00632_p0001, p5.00_sc00637_p0001,
p5.00_sc00638_p0005, p5.00_sc00642_p0001, p5.00_sc00643_p0002, p5.00_sc00665_p0005, p5.00_sc00666_p0001, p5.00_sc00667_p0003, p5.00_sc00672_p0002, p5.00_sc00681_p0001, p5.00_sc00696_p0012, p5.00_sc00697_p0003, p5.00_sc00700_p0001, p5.00_sc00701_p0001, p5.00_sc00701_p0002, p5.00_sc00719_p0001, p5.00_sc00724_p0001, p5.00_sc00732_p0001, p5.00_sc00740_p0001, p5.00_sc00748_p0001, p5.00_sc00761_p0001, p5.00_sc00772_p0005, p5.00_sc00775_p0002, p5.00_sc00794_p0001, p5.00_sc00802_p0003, p5.00_sc00827_p0001, p5.00_sc00844_p0001,
p5.00_sc00858_p0001, p5.00_sc00879_p0001, p5.00_sc00914_p0003, p5.00_sc00933_p0001, p5.00_sc00970_p0001, p5.00_sc01027_p0001, p5.00_sc01048_p0001, p5.00_sc01074_p0001, p5.00_sc01111_p0001, p5.00_sc01114_p0001, p5.00_sc01117_p0001, p5.00_sc01142_p0001, p5.00_sc01144_p0001, p5.00_sc01147_p0001, p5.00_sc01149_p0001, p5.00_sc01170_p0002, p5.00_sc01176_p0001, p5.00_sc01241_p0001, p5.00_sc01290_p0001, p5.00_sc01305_p0001, p5.00_sc01330_p0001, p5.00_sc01450_p0002, p5.00_sc01575_p0001, p5.00_sc01590_p0001, p5.00_sc01664_p0002,
p5.00_sc01674_p0001, p5.00_sc01679_p0001, p5.00_sc01735_p0001, p5.00_sc01735_p0002, p5.00_sc01791_p0001, p5.00_sc01791_p0002, p5.00_sc01857_p0001, p5.00_sc01878_p0002, p5.00_sc01898_p0001, p5.00_sc01919_p0002, p5.00_sc01963_p0001, p5.00_sc01973_p0001, p5.00_sc02077_p0001, p5.00_sc02077_p0002, p5.00_sc02079_p0001, p5.00_sc02229_p0002, p5.00_sc02229_p0003, p5.00_sc02278_p0002, p5.00_sc02331_p0001, p5.00_sc02424_p0002, p5.00_sc02587_p0002, p5.00_sc02620_p0001, p5.00_sc03022_p0001, p5.00_sc03161_p0001, p5.00_sc03365_p0001,
p5.00_sc03660_p0003, p5.00_sc03917_p0001, p5.00_sc03988_p0001, p5.00_sc04005_p0001, p5.00_sc04018_p0001, p5.00_sc04126_p0001, p5.00_sc04317_p0001, p5.00_sc04759_p0001, p5.00_sc04787_p0001, p5.00_sc04968_p0001, p5.00_sc05687_p0001, p5.00_sc05874_p0001, p5.00_sc06092_p0001, p5.00_sc06478_p0001, p5.00_sc06495_p0001, p5.00_sc06530_p0001, p5.00_sc06587_p0001, p5.00_sc06606_p0001, p5.00_sc06631_p0001, p5.00_sc08145_p0001, p5.00_sc08740_p0001, p5.00_sc08775_p0001, p5.00_sc09081_p0001, p5.00_sc09224_p0001, p5.00_sc09266_p0001,
p5.00_sc09303_p0001, p5.00_sc09677_p0001, p5.00_sc10340_p0001, p5.00_sc10954_p0001, p5.00_sc12387_p0001, p5.00_sc12493_p0001, p5.00_sc13063_p0001, p5.00_sc14810_p0001, p5.00_sc14973_p0001, p5.00_sc17335_p0001, p5.00_sc17644_p0001, p5.00_sc17850_p0001, p5.00_sc18054_p0001, p5.00_sc19166_p0001, p5.00_sc21795_p0001, p5.00_sc21935_p0001, p5.00_sc22709_p0001, p5.00_sc23019_p0001, p5.00_sc24172_p0001, p5.00_sc27682_p0001, p5.00_sc32138_p0001, p5.00_sc35459_p0001, p5.00_sc37674_p0001, p5.00_sc39476_p0001

Organelle machinery (85):
p5.00_sc00002_p0043, p5.00_sc00004_p0081, p5.00_sc00005_p0112, p5.00_sc00011_p0142, p5.00_sc00011_p0143, p5.00_sc00012_p0211, p5.00_sc00015_p0024, p5.00_sc00017_p0168, p5.00_sc00019_p0041, p5.00_sc00020_p0016, p5.00_sc00020_p0130, p5.00_sc00020_p0237, p5.00_sc00022_p0042, p5.00_sc00022_p0043, p5.00_sc00023_p0105, p5.00_sc00026_p0034, p5.00_sc00028_p0120, p5.00_sc00030_p0054, p5.00_sc00030_p0098, p5.00_sc00032_p0081, p5.00_sc00034_p0170, p5.00_sc00035_p0001, p5.00_sc00035_p0002, p5.00_sc00035_p0003, p5.00_sc00035_p0004,
p5.00_sc00035_p0095, p5.00_sc00036_p0019, p5.00_sc00040_p0001, p5.00_sc00040_p0059, p5.00_sc00042_p0160, p5.00_sc00044_p0133, p5.00_sc00044_p0134, p5.00_sc00049_p0051, p5.00_sc00049_p0052, p5.00_sc00054_p0088, p5.00_sc00065_p0008, p5.00_sc00069_p0020, p5.00_sc00071_p0019, p5.00_sc00071_p0067, p5.00_sc00080_p0037, p5.00_sc00086_p0037, p5.00_sc00093_p0026, p5.00_sc00095_p0012, p5.00_sc00097_p0008, p5.00_sc00097_p0054, p5.00_sc00104_p0025, p5.00_sc00111_p0032, p5.00_sc00115_p0011, p5.00_sc00123_p0070, p5.00_sc00126_p0044,
p5.00_sc00129_p0002, p5.00_sc00131_p0027, p5.00_sc00131_p0028, p5.00_sc00143_p0009, p5.00_sc00145_p0016, p5.00_sc00185_p0006, p5.00_sc00196_p0006, p5.00_sc00197_p0046, p5.00_sc00207_p0011, p5.00_sc00209_p0032, p5.00_sc00216_p0002, p5.00_sc00216_p0003, p5.00_sc00217_p0025, p5.00_sc00245_p0011, p5.00_sc00254_p0014, p5.00_sc00278_p0003, p5.00_sc00291_p0029, p5.00_sc00291_p0030, p5.00_sc00291_p0031, p5.00_sc00291_p0032, p5.00_sc00291_p0034, p5.00_sc00293_p0007, p5.00_sc00379_p0012, p5.00_sc00390_p0007, p5.00_sc00391_p0003,
p5.00_sc00396_p0003, p5.00_sc00396_p0004, p5.00_sc00603_p0004, p5.00_sc00774_p0002, p5.00_sc02085_p0002, p5.00_sc03084_p0001, p5.00_sc09719_p0001, p5.00_sc12259_p0001, p5.00_sc13011_p0001, p5.00_sc20516_p0001

MapMan bin: RNA biosynthesis
Identifier: 15
Child terms with annotated genes: RNA biosynthesis > DNA-dependent RNA polymerase (Pol) complexes (31); RNA biosynthesis > RNA polymerase I-dependent transcription (11); RNA biosynthesis > RNA polymerase II-dependent transcription (197); RNA biosynthesis > RNA polymerase III-dependent transcription (26); RNA biosynthesis > transcriptional regulation (1899); RNA biosynthesis > organelle machinery (85)
